# ABC transporters - Pirellulimonas nuda
KEGG pathway pnd02010
Organism: Pirellulimonas nuda (Prokaryotes > Bacteria > Planctomycetota > Pirellulimonas)
Projected from a reference pathway through KEGG orthologs, so not all of it need apply to this organism.
Class: Environmental Information Processing > Membrane transport

The ATP-binding cassette (ABC) transporters form one of the largest known protein families, and are widespread in bacteria, archaea, and eukaryotes. They couple ATP hydrolysis to active transport of a wide variety of substrates such as ions, sugars, lipids, sterols, peptides, proteins, and drugs. The structure of a prokaryotic ABC transporter usually consists of three components; typically two integral membrane proteins each having six transmembrane segments, two peripheral proteins that bind and hydrolyze ATP, and a periplasmic (or lipoprotein) substrate-binding protein. Many of the genes for the three components form operons as in fact observed in many bacterial and archaeal genomes. On the other hand, in a typical eukaryotic ABC transporter, the membrane spanning protein and the ATP-binding protein are fused, forming a multi-domain protein with the membrane-spanning domain (MSD) and the nucleotide-binding domain (NBD).

## Interactions and regulation (reference wiring, genes placed by orthology)
- Key: -> activation, -| inhibition, => induced expression, =| repressed expression, --- binding, -+- dissociation, ..> indirect effect, -/- lost interaction, ... state change.
- Orthophosphate is linked to the complex of pstB + pstA + pstC + pstS (relation type not given)
- Nitrate/Nitrite/Cyanate is linked to the complex of cmpD_2 + cmpD_1 + cmpB + cmpC (relation type not given)
- Orthophosphoric monoester is linked to phnD (relation type not given)
- Lipopolysaccharide is linked to the complex of tagH + tagG (relation type not given)
- Sodium cation is linked to the complex of drrA_1 + Pla175_20860 [natB] (relation type not given)
- Fe3+ is linked to the complex of Pla175_03870 [afuB] + Pla175_02900 [afuA] (relation type not given)
- Lipoprotein is linked to the complex of lolD_2/Pla175_36130 [lolD] + lolC (relation type not given)
- Lipopolysaccharide is linked to the complex of lptB + Pla175_37290 [lptG] + Pla175_11920 [lptF]/Pla175_43010 [lptF] (relation type not given)
- Maltose/Maltodextrin is linked to ugpC (relation type not given)
- Betaine/Choline/L-Proline is linked to the complex of opuCA + opuBB (relation type not given)
- Galactose oligosaccharide/Cyclomaltodextrin/Maltodextrin is linked to the complex of ugpC + sugB + malF (relation type not given)
- Melibiose/Raffinose/Isomaltotriose is linked to ugpC (relation type not given)
- Mannitol/D-Sorbitol is linked to ugpC (relation type not given)
- Sucrose/Maltose/alpha,alpha-Trehalose is linked to ugpC (relation type not given)
- Oligopeptide is linked to the complex of dppC + dppB_2 + oppA (relation type not given)
- Cellobiose is linked to ugpC (relation type not given)
- alpha-1,5-L-Arabinobiose/alpha-1,5-L-Arabinotriose/alpha-1,5-L-Arabinotetraose is linked to ugpC (relation type not given)
- Chitobiose is linked to ugpC (relation type not given)
- Phospholipid is linked to the complex of Pla175_12470 [mlaF] + mlaE + Pla175_12480 [mlaD] (relation type not given)
- D-Glucose/D-Mannose is linked to ugpC (relation type not given)
- Zinc cation/Manganese/Fe2+ is linked to the complex of znuC + mntB_2 + mntB_1 + troA (relation type not given)
- AI-2/D-Ribose/D-Xylose is linked to the complex of rbsA + rbsC + alsB/rbsB_1/rbsB_2 (relation type not given)
- Biotin is linked to Pla175_06870 [bioY] (relation type not given)
- Biotin is linked to Pla175_06870 [bioY] (relation type not given)

## Genes
- cmpC (Pla175_38520): Bicarbonate transport ATP-binding protein CmpC [K15576]
- cmpB (Pla175_38530): Bicarbonate transport system permease protein CmpB [K15577]
- cmpD_1 (Pla175_38540): Bicarbonate transport ATP-binding protein CmpD [K15578; EC 7.3.2.4]
- cmpD_2 (Pla175_38550): Bicarbonate transport ATP-binding protein CmpD [K15579]
- Pla175_02900: putative binding protein component of ABC iron transporter precursor [K02012]
- Pla175_03870: putrescine transporter subunit: membrane component of ABC superfamily protein [K02011]
- opuBB (Pla175_20680): Choline transport system permease protein OpuBB [K05845, K05846]
- opuCA (Pla175_20690): Glycine betaine/carnitine/choline transport ATP-binding protein OpuCA [K05847; EC 7.6.2.9]
- ugpC (Pla175_36410): sn-glycerol-3-phosphate import ATP-binding protein UgpC [K10112; EC 7.5.2.-]
- malF (Pla175_36390): Maltose transport system permease protein MalF [K15770, K15771]
- sugB (Pla175_36400): Trehalose transport system permease protein SugB [K15772]
- Pla175_12480: hypothetical protein [K02067]
- mlaE (Pla175_12460): ABC transport permease subunit MlaE [K02066]
- Pla175_12470: putative ABC transporter ATP-binding protein [K02065]
- alsB (Pla175_00640): D-allose-binding periplasmic protein precursor [K10439]
- rbsB_1 (Pla175_38250): D-ribose-binding periplasmic protein precursor [K10439]
- rbsB_2 (Pla175_38370): D-ribose-binding periplasmic protein precursor [K10439]
- rbsC (Pla175_38220): Ribose transport system permease protein RbsC [K10440]
- rbsA (Pla175_38230): Ribose import ATP-binding protein RbsA [K10441; EC 7.5.2.7]
- rbsD (Pla175_32080): D-ribose pyranase [K06726; EC 5.4.99.62]
- pstS (Pla175_08240): Phosphate-binding protein PstS precursor [K02040]
- pstC (Pla175_08250): Phosphate transport system permease protein PstC [K02037]
- pstA (Pla175_08260): Phosphate transport system permease protein PstA [K02038]
- pstB (Pla175_08270): Phosphate import ATP-binding protein PstB [K02036; EC 7.3.2.1]
- phnD (Pla175_21290): Phosphate-import protein PhnD precursor [K02044]
- oppA (Pla175_46240): Oligopeptide-binding protein OppA precursor [K15580]
- dppB_2 (Pla175_46230): Dipeptide transport system permease protein DppB [K15581]
- dppC (Pla175_46220): Dipeptide transport system permease protein DppC [K15582]
- troA (Pla175_33290): Periplasmic zinc-binding protein TroA precursor [K11707]
- mntB_1 (Pla175_33310): Manganese transport system membrane protein MntB [K11708]
- mntB_2 (Pla175_33320): Manganese transport system membrane protein MntB [K11709]
- znuC (Pla175_33300): High-affinity zinc uptake system ATP-binding protein ZnuC [K11710; EC 7.2.2.5]
- Pla175_06870: hypothetical protein [K03523]
- tagG (Pla175_27210): Teichoic acid translocation permease protein TagG [K09690]
- tagH (Pla175_27220): Teichoic acids export ATP-binding protein TagH [K09691; EC 7.5.2.14]
- Pla175_20860: ABC-2 family transporter protein [K09696]
- drrA_1 (Pla175_20850): Daunorubicin/doxorubicin resistance ATP-binding protein DrrA [K09697; EC 7.2.2.4]
- lolC (Pla175_36140): Lipoprotein-releasing system transmembrane protein LolC [K09808]
- lolD_2 (Pla175_16670): Lipoprotein-releasing system ATP-binding protein LolD [K09810; EC 7.6.2.-]
- Pla175_36130: P-loop containing nucleoside triphosphate hydrolase [K09810; EC 7.6.2.-]
- Pla175_11920: putative permease YjgP/YjgQ family protein [K07091]
- Pla175_43010: putative permease YjgP/YjgQ family protein [K07091]
- Pla175_37290: putative permease YjgP/YjgQ family protein [K11720]
- lptB (Pla175_36670): Lipopolysaccharide export system ATP-binding protein LptB [K06861; EC 7.5.2.5]
- msbA (Pla175_05690): Lipid A export ATP-binding/permease protein MsbA [K11085; EC 7.5.2.6]
